Lipid metabolism > lipid degradation > phospholipase activities > phospholipase A2 activities
Lotus japonicus, MapMan bin assignment (PLAZA 5.0)

Identifier: 5.7.2.2
Parent bin: Lipid metabolism > lipid degradation > phospholipase activities
Child terms with annotated genes: Lipid metabolism > lipid degradation > phospholipase activities > phospholipase A2 activities > phospholipase A2 (sPLA2) (4); Lipid metabolism > lipid degradation > phospholipase activities > phospholipase A2 activities > phospholipase A2 (pPLA2-I) (1); Lipid metabolism > lipid degradation > phospholipase activities > phospholipase A2 activities > phospholipase A2 (pPLA2-II) (4); Lipid metabolism > lipid degradation > phospholipase activities > phospholipase A2 activities > phospholipase A2 (pPLA2-III) (4)

Lipid metabolism > lipid degradation > phospholipase activities > phospholipase A2 activities > phospholipase A2 (sPLA2) (4):
Lj2g0008448 Lj2g0016630 Lj2g0017098 Lj4g0009926

Lipid metabolism > lipid degradation > phospholipase activities > phospholipase A2 activities > phospholipase A2 (pPLA2-I) (1):
Lj4g0005527

Lipid metabolism > lipid degradation > phospholipase activities > phospholipase A2 activities > phospholipase A2 (pPLA2-II) (4):
- Lj1g0014227
- Lj1g0015601
- Lj2g0000236
- Lj5g0024104

Lipid metabolism > lipid degradation > phospholipase activities > phospholipase A2 activities > phospholipase A2 (pPLA2-III) (4):
Lj1g0002717, Lj5g0011033, Lj5g0027760, Lj6g0008480
